Retinol metabolism in Candidatus Bacteroides intestinigallinarum
Subsystem of 2838470.7 (emmamglass/ProbioticsAndWomensHealth), a genome-scale metabolic model of Candidatus Bacteroides intestinigallinarum. It holds 3 reactions and 2 genes.
The model file names no subsystems; reactions are grouped by the subsystem or pathway that their identifiers have in BiGG, VMH, KEGG or MetaCyc, so a group may be only a fragment of its pathway.
The model names genes by KEGG entries, such as bfr:BF1290. These are probably homologs, not this organism's own genes.

1. Retinol Dehydrogenase, EC 1.1.1.1, 1.1.1.105
   Retinol + NAD ⇌ Retinal + NADH + H+  (cytosol)
   Genes: bfr:BF1290

2. Retinol: Nadp+ Oxidoreductase, EC 1.1.1.-, 1.1.1.300
   NADP + Retinol ⇌ NADPH + H+ + Retinal  (cytosol)
   Genes: bvu:BVU_1966

3. rxn11894, EC 1.1.1.-
   9-cis-Retinol + NADP ⇌ 9-cis-Retinal + NADPH + H+  (cytosol)
   Genes: bvu:BVU_1966